Organism: Acer truncatum
Source: MapMan bin assignment (PLAZA 5.0)

Genes assigned to this bin (1):
- Atru.chr3.630

MapMan bin: Lipid metabolism > glycerolipid biosynthesis > diacylglycerol > phosphatidate phosphatase (LPP-epsilon)
Identifier: 5.2.2.4
Parent bin: Lipid metabolism > glycerolipid biosynthesis > diacylglycerol
